Glycolysis in Amblyomma parvum

Class: Carbohydrate degradation. Proteins placed by automatic annotation (unreviewed entries).

Sub-pathway: D-glyceraldehyde 3-phosphate and glycerone phosphate from D-glucose
Step 1 of 4: hexokinase (EC 2.7.1.1); glucokinase (EC 2.7.1.2); mannokinase (EC 2.7.1.7). Genes: A0A023FZH9
  D-glucose + ATP = D-glucose 6-phosphate + ADP + H(+) [RHEA:17825]
  a D-hexose + ATP = a D-hexose 6-phosphate + ADP + H(+) [RHEA:22740]
  D-fructose + ATP = D-fructose 6-phosphate + ADP + H(+) [RHEA:16125]
  D-mannose + ATP = D-mannose 6-phosphate + ADP + H(+) [RHEA:11028]
Step 4 of 4: fructose-bisphosphate aldolase (EC 4.1.2.13). Genes: A0A023FW03
  beta-D-fructose 1,6-bisphosphate = D-glyceraldehyde 3-phosphate + dihydroxyacetone phosphate [RHEA:14729]

Sub-pathway: D-glyceraldehyde 3-phosphate from glycerone phosphate
Step 1 of 1: triose-phosphate isomerase (EC 5.3.1.1). Genes: A0A023FUT8
  D-glyceraldehyde 3-phosphate = dihydroxyacetone phosphate [RHEA:18585]

Sub-pathway: pyruvate from D-glyceraldehyde 3-phosphate
Step 1 of 5: glyceraldehyde-3-phosphate dehydrogenase (phosphorylating) (EC 1.2.1.12); glyceraldehyde-3-phosphate dehydrogenase (NAD(P)(+)) (phosphorylating) (EC 1.2.1.59). Genes: A0A023FWM8
  D-glyceraldehyde 3-phosphate + phosphate + NAD(+) = (2R)-3-phospho-glyceroyl phosphate + NADH + H(+) [RHEA:10300]
Step 2 of 5: phosphoglycerate kinase (EC 2.7.2.3). Genes: A0A023FXI3
  (2R)-3-phosphoglycerate + ATP = (2R)-3-phospho-glyceroyl phosphate + ADP [RHEA:14801]
Step 5 of 5: pyruvate kinase (EC 2.7.1.40). Genes: A0A023FZY8
  pyruvate + ATP = phosphoenolpyruvate + ADP + H(+) [RHEA:18157]

Not placed at a step:
Other members. Genes: A0A023FWA3, A0A023FXS2
